# Inositol phosphate metabolism - Pedobacter paludisoli MW01-1-1
KEGG pathway pedm00562
Organism: Pedobacter paludisoli MW01-1-1 (Prokaryotes > Bacteria > Bacteroidota > Sphingobacteriales)
The steps and any description are KEGG's general ones. This genome's genes are matched to them by orthology.
Only part of this genome's gene assignments is listed here.
Class: Metabolism > Carbohydrate metabolism

Reactions:
  Glycerone phosphate => D-Glyceraldehyde 3-phosphate. D-Glyceraldehyde 3-phosphate <=> Glycerone phosphate (R01015, EC 5.3.1.1). Catalysed by triosephosphate isomerase (TIM): tpiA (ACJVDK_06810).
